Organism: Marchantia polymorpha
Source: MapMan bin assignment (PLAZA 5.0)

Genes assigned to this bin (1):
- Mapoly0039s0055

MapMan bin: Protein biosynthesis > aminoacyl-tRNA synthetase activities > glutamine-tRNA ligase
Identifier: 17.2.6
Parent bin: Protein biosynthesis > aminoacyl-tRNA synthetase activities
